# Pentose and glucuronate interconversions - Anaerotignum sp. MB30-C6
KEGG pathway anv00040
Organism: Anaerotignum sp. MB30-C6 (Prokaryotes > Bacteria > Clostridia > Anaerotignum)
The steps and any description are KEGG's general ones. This genome's genes are matched to them by orthology.
Class: Metabolism > Carbohydrate metabolism

## Reactions
* 2-Dehydro-3-deoxy-D-gluconate <=> (4S)-4,6-Dihydroxy-2,5-dioxohexanoate. 2-Dehydro-3-deoxy-D-gluconate + NAD+ <=> (4S)-4,6-Dihydroxy-2,5-dioxohexanoate + NADH + H+ (R01542, EC 1.1.1.127). Catalysed by 2-dehydro-3-deoxy-D-gluconate 5-dehydrogenase: RBQ60_10505.
* D-Ribulose 5-phosphate <=> D-Xylulose 5-phosphate (R01529, EC 5.1.3.1). Catalysed by ribulose-phosphate 3-epimerase: rpe (RBQ60_11360).
